Target: FUT11
Organism: Homo sapiens
Evidence: text mining, prediction, high-throughput screens or automatic expansion of pathway diagrams; not curated as such by hand
Identifier: Q495W5
Protein name: GDP-fucose protein O-fucosyltransferase 4

Text-mined or predicted regulation:
CDK1 (Cyclin-dependent kinase 1) acts on FUT11 [NetworKIN; PMID 17570479]
GSK3B (Glycogen synthase kinase-3 beta) acts on FUT11 [NetworKIN; PMID 17570479]
MAPK8 (Mitogen-activated protein kinase 8) acts on FUT11 [NetworKIN; PMID 17570479]
HIF1A (Hypoxia-inducible factor 1-alpha) regulates transcription of FUT11 [HTRIdb, PAZAR, DoRothEA confidence D; PMID 19828020]
Transcription factors without a cited paper, each regulates transcription of FUT11: E2F4, EPAS1, ETS1, FOS, ZNF263 [PAZAR, DoRothEA confidence D]; ZNF165 [ReMap, DoRothEA confidence D]

Intercellular roles and location: intracellular, transmembrane